MapMan bin: Lipid metabolism > sphingolipid biosynthesis > serine C-palmitoyltransferase complex
Species: Lupinus albus
Database: MapMan bin assignment (PLAZA 5.0)
Identifier: 5.4.1
Parent bin: Lipid metabolism > sphingolipid biosynthesis
Child terms with annotated genes: Lipid metabolism > sphingolipid biosynthesis > serine C-palmitoyltransferase complex > catalytic subunit LCB1 (3); Lipid metabolism > sphingolipid biosynthesis > serine C-palmitoyltransferase complex > catalytic subunit LCB2 (3); Lipid metabolism > sphingolipid biosynthesis > serine C-palmitoyltransferase complex > small regulatory subunit ssSPT (3)

Lipid metabolism > sphingolipid biosynthesis > serine C-palmitoyltransferase complex > catalytic subunit LCB1 (3):
- Lalb_Chr24g0399381
- Lalb_Chr22g0354981
- Lalb_Chr14g0368521

Lipid metabolism > sphingolipid biosynthesis > serine C-palmitoyltransferase complex > catalytic subunit LCB2 (3):
Lalb_Chr02g0156801, Lalb_Chr22g0360011, Lalb_Chr14g0363921

Lipid metabolism > sphingolipid biosynthesis > serine C-palmitoyltransferase complex > small regulatory subunit ssSPT (3):
Lalb_Chr08g0232711, Lalb_Chr11g0074141, Lalb_Chr13g0293771
